AGORA2 Methanosphaera stadtmanae DSM 3091: Thiamine metabolism
Organism: Methanosphaera stadtmanae DSM 3091
11 reactions and 12 genes.
Reactions are grouped by the subsystem they have in other AGORA2 strains.

- 5-amino-1-(5-phospho-D-ribosyl)imidazole + Water -> 4-Amino-5-hydroxymethyl-2-methylpyrimidine + glycolaldehyde + 0.5 O2 + hydrogenphosphate in the cytoplasm. 4-amino-5-hydroxymethyl-2-methylpyrimidine synthetase, encoded by g.948.peg.663 or g.948.peg.664.
- 4-Amino-5-hydroxymethyl-2-methylpyrimidine + ATP -> 4-Amino-2-methyl-5-phosphomethylpyrimidine + ADP + proton in the cytoplasm. hydroxymethylpyrimidine kinase (ATP) (EC 2.7.1.49), encoded by g.948.peg.1227.
- 4-Amino-2-methyl-5-phosphomethylpyrimidine + ATP -> 2-Methyl-4-amino-5-hydroxymethylpyrimidine diphosphate + ADP in the cytoplasm. phosphomethylpyrimidine kinase (EC 2.7.4.7), encoded by 339860.6.966_18.peg.
- 2-Methyl-4-amino-5-hydroxymethylpyrimidine diphosphate + 4-Methyl-5-(2-phosphoethyl)-thiazole + proton -> Diphosphate + Thiamin monophosphate in the cytoplasm. thiamine-phosphate diphosphorylase (EC 2.5.1.3), encoded by g.948.peg.1140.
- ATP + Thiamin monophosphate -> ADP + Thiamine diphosphate in the cytoplasm. thiamine-phosphate kinase (EC 2.7.4.16), encoded by g.948.peg.299.
- 2-Methyl-4-amino-5-hydroxymethylpyrimidine diphosphate + 4-Methyl-5-[2-(phosphonooxy)ethyl]-1,3-thiazole-2-carboxylate + 2 proton <-> Carbon dioxide + Diphosphate + Thiamin monophosphate in the cytoplasm. Thiamine-phosphate diphosphorylase, encoded by 339860.6.663_5.peg.
- 4-Methyl-5-(2-hydroxyethyl)-thiazole + ATP -> 4-Methyl-5-(2-phosphoethyl)-thiazole + ADP + proton in the cytoplasm. hydroxyethylthiazole kinase (EC 2.7.1.50), encoded by g.948.peg.1521 or g.948.peg.1196.
- Water + O2 + Sarcosine -> glyoxylate + Hydrogen peroxide + methylammonium in the cytoplasm. sarcosine:oxygen oxidoreductase (deaminating), no gene assigned.
- Adenylyl-[ThiS protein] + S-sulfanylcysteine-[IscS protein] + Nicotinamide adenine dinucleotide phosphate - reduced <-> AMP + HS-[IscS protein] + Nicotinamide adenine dinucleotide phosphate + Thiocarboxy-[ThiS protein] in the cytoplasm. tRNA uracil 4-sulfurtransferase, encoded by 339860.6.158_15.peg.
- ATP + L-cysteine + 1-deoxy-D-xylulose 5-phosphate + L-tyrosine -> 4-Hydroxy-benzyl alcohol + 4-Methyl-5-(2-phosphoethyl)-thiazole + L-alanine + AMP + Carbon dioxide + Water + proton + Diphosphate in the cytoplasm. thiazole phosphate synthesis, encoded by unknown genes and g.948.peg.1485 and unknown genes and g.948.peg.871.
- ATP + Thiamin -> ADP + proton + Thiamin monophosphate in the cytoplasm. thiamine kinase (EC 2.7.1.89), no gene assigned.